Pathway: D-Amino acid metabolism - Vibrio europaeus
KEGG pathway veu00470
Organism: Vibrio europaeus (Prokaryotes > Bacteria > other Gammaproteobacteria > Vibrio)
Derived from the reference map by orthology, which does not show that the pathway is active here.
Class: Metabolism > Metabolism of other amino acids

Hydroxyproline degradation, trans-4-hydroxy-L-proline => 2-oxoglutarate (module M00948, complete in this genome)
1. Hydroxyproline <=> cis-4-Hydroxy-D-proline (R03296, EC 5.1.1.8). Catalysed by 4-hydroxyproline epimerase: IXK98_02520.
2. cis-4-Hydroxy-D-proline => 1-Pyrroline-4-hydroxy-2-carboxylate. cis-4-Hydroxy-D-proline + Acceptor <=> 1-Pyrroline-4-hydroxy-2-carboxylate + Reduced acceptor (R11428, EC 1.5.99.-). Catalysed by D-hydroxyproline dehydrogenase: IXK98_02515.
3. 1-Pyrroline-4-hydroxy-2-carboxylate => 2,5-Dioxopentanoate. 1-Pyrroline-4-hydroxy-2-carboxylate + H2O <=> 2,5-Dioxopentanoate + Ammonia (R02280, EC 3.5.4.22). Catalysed by 1-pyrroline-4-hydroxy-2-carboxylate deaminase: IXK98_02505.
4. 2,5-Dioxopentanoate => 2-Oxoglutarate. 2,5-Dioxopentanoate + NADP+ + H2O <=> 2-Oxoglutarate + NADPH + H+ (R00264, EC 1.2.1.26). Catalysed by 2,5-dioxopentanoate dehydrogenase: IXK98_02525.

Further reactions
L-Arginine <=> D-Arginine (R00567, EC 5.1.1.10). Catalysed by amino-acid racemase: IXK98_07695.
L-Alanine <=> D-Alanine (R00401, EC 5.1.1.1). Catalysed by alanine racemase: alr (IXK98_22410).
D-Alanine => D-Alanyl-D-alanine. ATP + 2 D-Alanine <=> ADP + Orthophosphate + D-Alanyl-D-alanine (R01150, EC 6.3.2.4). Catalysed by D-alanine-D-alanine ligase: IXK98_08305, IXK98_24440.
L-Glutamine <=> D-Glutamine (R00579, EC 5.1.1.10). Catalysed by amino-acid racemase: IXK98_07695.
D-Glutamine => D-Glutamate. D-Glutamine + H2O <=> D-Glutamate + Ammonia (R01579, EC 3.5.1.2). Catalysed by glutaminase: glsB (IXK98_10335).
D-Glutamate => UDP-N-acetylmuramoyl-L-alanyl-D-glutamate. ATP + UDP-N-acetylmuramoyl-L-alanine + D-Glutamate <=> ADP + Orthophosphate + UDP-N-acetylmuramoyl-L-alanyl-D-glutamate (R02783, EC 6.3.2.9). Catalysed by UDP-N-acetylmuramoylalanine--D-glutamate ligase: IXK98_21100.
D-Glutamate => N-Acetyl-D-glutamate. D-Glutamate + Acetyl-CoA <=> N-Acetyl-D-glutamate + CoA (R13096, EC 2.3.1.-). Catalysed by D-glutamate N-acetyltransferase: IXK98_01305.
N-Acetyl-D-glutamate <=> N-Acetyl-L-glutamate (R13097, EC 5.1.1.25). Catalysed by L-Ala-D/L-Glu epimerase / N-acetyl-D-glutamate racemase: ycjG (IXK98_01310).
L-Glutamate <=> D-Glutamate (R00260, EC 5.1.1.3). Catalysed by glutamate racemase: IXK98_23140.
L-Serine <=> D-Serine (R00589, EC 5.1.1.10). Catalysed by amino-acid racemase: IXK98_07695.
L-Ornithine <=> D-Ornithine (R00672, EC 5.1.1.10, 5.1.1.12). Catalysed by ornithine racemase: IXK98_25180; amino-acid racemase: IXK98_07695.
D-Phenylalanine => Phenylpyruvate. D-Phenylalanine + H2O + Quinone <=> Phenylpyruvate + Ammonia + Hydroquinone (R01374, EC 1.4.5.1). Catalysed by D-amino-acid dehydrogenase: IXK98_12160.
L-Cysteine <=> D-Cysteine (R00903, EC 5.1.1.10). Catalysed by amino-acid racemase: IXK98_07695.
LL-2,6-Diaminoheptanedioate <=> meso-2,6-Diaminoheptanedioate (R02735, EC 5.1.1.7). Catalysed by diaminopimelate epimerase: dapF (IXK98_23370).
meso-2,6-Diaminoheptanedioate => L-Lysine. meso-2,6-Diaminoheptanedioate <=> L-Lysine + CO2 (R00451, EC 4.1.1.20). Catalysed by diaminopimelate decarboxylase: lysA (IXK98_23375).
L-Lysine <=> D-Lysine (R00460, EC 5.1.1.10). Catalysed by amino-acid racemase: IXK98_07695.

Compounds on the reference map, across all species
Pyruvate; L-Glutamate; 2-Oxoglutarate; Oxaloacetate; Glycine; L-Alanine; L-Lysine; L-Aspartate; L-Arginine; L-Glutamine; L-Serine; L-Methionine; L-Ornithine; L-Phenylalanine; Acetaldehyde; L-Cysteine; D-Alanine; Putrescine; L-Histidine; L-Proline; Phenylpyruvate; L-Threonine; D-Glutamate; D-Aspartate; 5-Aminopentanoate; 2,5-Dioxopentanoate; D-Ornithine; N-Acetyl-L-glutamate; LL-2,6-Diaminoheptanedioate; meso-2,6-Diaminoheptanedioate; UDP-N-acetylmuramoyl-L-alanyl-D-glutamate; D-Lysine; D-Serine; D-Proline; D-Arginine; D-Cysteine; D-Glutamine; D-Threonine; D-Methionine; D-Alanyl-D-alanine; 5-Amino-2-oxopentanoic acid; Hydroxyproline; 4-Methylthio-2-oxobutanoic acid; Bacitracin; Cadaverine; D-Lombricine; 5-Oxo-D-proline; D-Phenylalanine; N-Phospho-D-lombricine; 6-Amino-2-oxohexanoate; 2-Amino-4-oxopentanoic acid; cis-4-Hydroxy-D-proline; 1-Pyrroline-2-carboxylate; 5-Guanidino-2-oxopentanoate; 5-D-Glutamyl-D-glutamyl-peptide; (2R,4S)-2,4-Diaminopentanoate; O-D-Alanyl-poly(ribitol phosphate); 1-Pyrroline-4-hydroxy-2-carboxylate; D-Alanyl-alanyl-poly(glycerolphosphate); (2R,5S)-2,5-Diaminohexanoate; N-Acetyl-D-phenylalanine; 2-Amino-5-oxohexanoate; Linatine; 2-Oxo-4-hydroxy-5-aminovalerate; Pyrrole-2-carboxylate; D-Histidine; Staphylopine; (2S)-2-Amino-4-{[(1R)-1-carboxy-2-(1H-imidazol-4-yl)ethyl]amino}butanoate; N-Acetyl-D-glutamate

Modules complete in this genome
Hydroxyproline degradation, trans-4-hydroxy-L-proline => 2-oxoglutarate (M00948)

Related pathways
Glycolysis / Gluconeogenesis; Citrate cycle (TCA cycle); Alanine, aspartate and glutamate metabolism; Glycine, serine and threonine metabolism; Cysteine and methionine metabolism; Lysine biosynthesis; Lysine degradation; Arginine and proline metabolism; Histidine metabolism; Phenylalanine metabolism; Peptidoglycan biosynthesis; Pyruvate metabolism
